D-ribose degradation in Mycolicibacterium poriferae

Class: Carbohydrate metabolism. Proteins placed by automatic annotation (unreviewed entries).

Sub-pathway: D-ribose 5-phosphate from beta-D-ribopyranose
Step 2 of 2: ribokinase (EC 2.7.1.15). Genes: rbsK (MPOR_40890, A0A6N4VFZ7)
  D-ribose + ATP = D-ribose 5-phosphate + ADP + H(+) [RHEA:13697]
